valine biosynthesis

Organism: Streptococcus pneumoniae Taiwan19F-14
Source: SPNE487213Cyc 17.0 (computationally predicted pathway/genome database)

Identifier: VALSYN-PWY
Pathway class: Valine Biosynthesis
Part of: superpathway of leucine, valine, and isoleucine biosynthesis
Linked pathways: 3-methyl-2-oxobutanoate -> alanine biosynthesis I -> leucine biosynthesis
Evidence: computational

Reactions in order:
1. H+ + 2 pyruvate => (S)-2-acetolactate + CO2 (EC 2.2.1.6; ACETOLACTSYN-RXN)
   enzyme: acetolactate synthase 3 regulatory subunit, encoded by ilvH (SPT_0482); located in cytoplasm
   enzyme: acetolactate synthase catalytic subunit, encoded by ilvB (SPT_0481); located in cytoplasm
2. (S)-2-acetolactate + NADPH + H+ => 2,3-dihydroxy-3-methylbutanoate + NADP+ (EC 1.1.1.86; ACETOLACTREDUCTOISOM-RXN)
   enzyme: ketol-acid reductoisomerase, encoded by ilvC (SPT_0483); located in cytoplasm
3. 2,3-dihydroxy-3-methylbutanoate => 3-methyl-2-oxobutanoate + H2O (EC 4.2.1.9; DIHYDROXYISOVALDEHYDRAT-RXN)
   enzyme: dihydroxy-acid dehydratase, encoded by ilvD (SPT_2138); located in cytoplasm
4. L-glutamate + 3-methyl-2-oxobutanoate <=> L-valine + 2-oxoglutarate (EC 2.6.1.42; BRANCHED-CHAINAMINOTRANSFERVAL-RXN)
   enzyme: branched-chain amino acid aminotransferase, encoded by ilvE (SPT_1348); located in cytoplasm

Genes (5): ilvH, ilvB, ilvC, ilvD, ilvE
